Cell wall organisation > hemicellulose > xylan > modification and degradation > endo-beta-1,4-xylanase
Gossypium hirsutum, MapMan bin assignment (PLAZA 5.0)

Identifier: 21.2.2.2.4
Parent bin: Cell wall organisation > hemicellulose > xylan > modification and degradation

Genes assigned to this bin (6):
- Gohir.A05G213200
- Gohir.A05G213300
- Gohir.A06G027300
- Gohir.D05G216600
- Gohir.D05G216700
- Gohir.D06G024600
